KDO(2)-lipid A biosynthesis in Halomonas ventosae

Class: Glycolipid biosynthesis. Proteins placed by automatic annotation (unreviewed entries).

Sub-pathway: KDO(2)-lipid A from CMP-3-deoxy-D-manno-octulosonate and lipid IV(A)
Step 3 of 4: Kdo2-lipid IVA acyltransferase (EC 2.3.1.241). Genes: lpxL (BCL64_103120, A0A2T0VQJ9), lpxL (DFO68_105153, A0A4R6HQH8)
  an alpha-Kdo-(2->4)-alpha-Kdo-(2->6)-lipid IVA + a fatty acyl-[ACP] = an alpha-Kdo-(2->4)-alpha-Kdo-(2->6)-(acyl)-lipid IVA + holo-[ACP] [RHEA:69396]

Not placed at a step:
Other members. Genes: acpP (BCL64_101262, A0A2T0VSJ1), acpP (DFO68_104131, A0A4R6HVQ8)
